Nucleotide Salvage Pathway in Salisediminibacterium haloalkalitolerans 10nlg
Subsystem of EMBL GEMs Salisediminibacterium haloalkalitolerans 10nlg, a genome-scale metabolic model of Salisediminibacterium haloalkalitolerans 10nlg. It holds 89 reactions and 53 genes.
The model file names no subsystems; reactions are grouped by the subsystem or pathway that their identifiers have in BiGG, VMH, KEGG or MetaCyc, so a group may be only a fragment of its pathway.

reaction | equation | compartment | EC | gene rule | PMID
ADK1: Adenylate kinase | AMP + ATP ⇌ 2 ADP | cytosol | 2.7.4.3 | WP_093073150.1 | -
ADK3: Adentylate kinase (GTP) | AMP + GTP ⇌ ADP + GDP | cytosol | 2.7.4.4 | WP_093072656.1 | -
ADNCYC: Adenylate cyclase | ATP → CAMP + Diphosphate | cytosol | 4.6.1.1 | - | -
PDE1: 3',5'-cyclic-nucleotide phosphodiesterase | CAMP + H2O → AMP + H+ | cytosol | 3.1.4.53 | WP_093073777.1 | -
ATPHs: ATP amine hydrolysis (spontaneous) | ATP + H+ + H2O → ITP + Ammonium | cytosol | 3.5.4.18 | none (spontaneous) | -
NTP10: Nucleoside-triphosphatase (ITP) | H2O + ITP → H+ + IDP + Phosphate | cytosol | 3.6.1.5 | WP_093071754.1 | -
NTPP9: Nucleoside triphosphate pyrophosphorylase (itp) | H2O + ITP → H+ + IMP + Diphosphate | cytosol | 3.6.1.8 | WP_093074038.1 | -
CYTK1: Cytidylate kinase (CMP) | ATP + CMP ⇌ ADP + CDP | cytosol | 2.7.4.25 | WP_093071554.1 | -
NDPK3: Nucleoside-diphosphate kinase (ATP:CDP) | ATP + CDP ⇌ ADP + CTP | cytosol | 2.7.4.6 | WP_093071537.1 | -
NTP5: Nucleoside-triphosphatase (CTP) | CTP + H2O → CDP + H+ + Phosphate | cytosol | 3.6.1.5 | WP_093071754.1 | -
RNDR3: Ribonucleoside-diphosphate reductase (CDP) | CDP + Reduced thioredoxin → DCDP + H2O + Oxidized thioredoxin | cytosol | 1.17.4.1 | WP_093072431.1 or (WP_093072435.1 and WP_093072436.1) | -
CYTK2: Cytidylate kinase (dCMP) | ATP + DCMP ⇌ ADP + DCDP | cytosol | 2.7.4.25 | WP_093071554.1 | -
NDPK7: Nucleoside-diphosphate kinase (ATP:dCDP) | ATP + DCDP ⇌ ADP + DCTP | cytosol | 2.7.4.6 | WP_093071537.1 | -
DCTPD: DCTP deaminase | DCTP + H+ + H2O → DUTP + Ammonium | cytosol | 3.5.4.13 | WP_093072830.1 | -
NDPK6: Nucleoside-diphosphate kinase (ATP:dUDP) | ATP + DUDP ⇌ ADP + DUTP | cytosol | 2.7.4.6 | WP_093071537.1 | -
NTPP3: Nucleoside triphosphate pyrophosphorylase (dctp) | DCTP + H2O → DCMP + H+ + Diphosphate | cytosol | 3.6.1.65 | WP_093074038.1 or WP_093074785.1 | -
NTD3: 5'-nucleotidase (dCMP) | DCMP + H2O → Deoxycytidine + Phosphate | cytosol | 3.1.3.89 | WP_093074322.1 | -
DCYTD: Deoxycytidine deaminase | Deoxycytidine + H+ + H2O → Deoxyuridine + Ammonium | cytosol | 3.5.4.5 | WP_093072361.1 | -
DURIK1: Deoxyuridine kinase (ATP:Deoxyuridine) | ATP + Deoxyuridine → ADP + DUMP + H+ | cytosol | 2.7.1.21 | WP_093071985.1 | -
NTD1: 5'-nucleotidase (dUMP) | DUMP + H2O → Deoxyuridine + Phosphate | cytosol | 3.1.3.89 | WP_093073241.1 or WP_093074322.1 or WP_093074584.1 | -
DURIPP: Deoxyuridine phosphorylase | Deoxyuridine + Phosphate ⇌ 2-Deoxy-D-ribose 1-phosphate + Uracil | cytosol | 2.4.2.4 | WP_093071593.1 or WP_093071594.1 | -
PUNP2: Purine-nucleoside phosphorylase (Deoxyadenosine) | Deoxyadenosine + Phosphate ⇌ 2-Deoxy-D-ribose 1-phosphate + Adenine | cytosol | 2.4.2.1 | WP_093071594.1 or WP_093071595.1 or WP_093072317.1 | -
PUNP4: Purine-nucleoside phosphorylase (Deoxyguanosine) | Deoxyguanosine + Phosphate ⇌ 2-Deoxy-D-ribose 1-phosphate + Guanine | cytosol | 2.4.2.4 | WP_093071594.1 or WP_093071595.1 or WP_093072317.1 | -
PUNP6: Purine-nucleoside phosphorylase (Deoxyinosine) | Deoxyinosine + Phosphate ⇌ 2-Deoxy-D-ribose 1-phosphate + Hypoxanthine | cytosol | 2.4.2.4 | WP_093071594.1 or WP_093071595.1 or WP_093072317.1 | -
TMDPP: Thymidine phosphorylase | Phosphate + Thymidine ⇌ 2-Deoxy-D-ribose 1-phosphate + Thymine | cytosol | 2.4.2.4 | WP_093071593.1 | -
HXAND: Hypoxanthine dehydrogenase | H2O + Hypoxanthine + NAD+ → H+ + NADH + Xanthine | cytosol | 1.17.1.4 | WP_093072633.1 or WP_093072634.1 or WP_093072635.1 or WP_093072636.1 | -
PUNP7: Purine-nucleoside phosphorylase (Xanthosine) | Phosphate + Xanthosine ⇌ Alpha-D-Ribose 1-phosphate + Xanthine | cytosol | 2.4.2.1 | WP_093071594.1 or WP_093071595.1 or WP_093072317.1 | -
PUNP1: Purine-nucleoside phosphorylase (Adenosine) | Adenosine + Phosphate ⇌ Adenine + Alpha-D-Ribose 1-phosphate | cytosol | 2.4.2.1 | WP_093071594.1 or WP_093071595.1 or WP_093072317.1 | -
ADD: Adenine deaminase | Adenine + H+ + H2O → Hypoxanthine + Ammonium | cytosol | 3.5.4.2 | WP_093073100.1 or WP_093074116.1 | -
HXPRT: Hypoxanthine phosphoribosyltransferase (Hypoxanthine) | Hypoxanthine + 5-Phospho-alpha-D-ribose 1-diphosphate → IMP + Diphosphate | cytosol | 2.4.2.8 | WP_093074052.1 or WP_093074199.1 | -
PUNP5: Purine-nucleoside phosphorylase (Inosine) | Inosine + Phosphate ⇌ Hypoxanthine + Alpha-D-Ribose 1-phosphate | cytosol | 2.4.2.15 | WP_093071594.1 or WP_093071595.1 or WP_093072317.1 | -
PUNP3: Purine-nucleoside phosphorylase (Guanosine) | Guanosine + Phosphate ⇌ Guanine + Alpha-D-Ribose 1-phosphate | cytosol | 2.4.2.15 | WP_093071594.1 or WP_093071595.1 or WP_093072317.1 | -
GUAD: Guanine deaminase | Guanine + H+ + H2O → Ammonium + Xanthine | cytosol | 3.5.4.3 | WP_093072616.1 | -
XAND: Xanthine dehydrogenase | H2O + NAD+ + Xanthine → H+ + NADH + Urate | cytosol | 1.17.1.4 | WP_093072633.1 or WP_093072634.1 or WP_093072635.1 or WP_093072636.1 | -
XPPT: Xanthine phosphoribosyltransferase | 5-Phospho-alpha-D-ribose 1-diphosphate + Xanthine → Diphosphate + Xanthosine 5'-phosphate | cytosol | 2.4.2.8 | WP_093074024.1 | -
NTD10: 5'-nucleotidase (XMP) | H2O + Xanthosine 5'-phosphate → Phosphate + Xanthosine | cytosol | 3.1.3.5 | WP_093074322.1 | -
GUAPRT: Guanine phosphoribosyltransferase | Guanine + 5-Phospho-alpha-D-ribose 1-diphosphate → GMP + Diphosphate | cytosol | 2.4.2.8 | WP_093073644.1 or WP_093074052.1 or WP_093074199.1 | -
GK1: Guanylate kinase (GMP:ATP) | ATP + GMP ⇌ ADP + GDP | cytosol | 2.7.4.8 | WP_093071747.1 or WP_093072656.1 | -
NTD9: 5'-nucleotidase (GMP) | GMP + H2O → Guanosine + Phosphate | cytosol | 3.1.3.5 | WP_093074322.1 | -
PYNP2r: Pyrimidine-nucleoside phosphorylase (uracil) | Phosphate + Uridine ⇌ Alpha-D-Ribose 1-phosphate + Uracil | cytosol | 2.4.2.3 | WP_093071593.1 | -
UPPRT: Uracil phosphoribosyltransferase | 5-Phospho-alpha-D-ribose 1-diphosphate + Uracil → Diphosphate + UMP | cytosol | 2.4.2.9 | WP_093071735.1 or WP_093071974.1 | -
NTD2: 5'-nucleotidase (UMP) | H2O + UMP → Phosphate + Uridine | cytosol | 3.1.3.5 | WP_093073241.1 or WP_093074322.1 or WP_093074584.1 | -
URIK1: Uridine kinase  ATPUridine | ATP + Uridine → ADP + H+ + UMP | cytosol | 2.7.1.48 | WP_093073589.1 | -
UMPK: UMP kinase | ATP + UMP ⇌ ADP + UDP | cytosol | 2.7.4.4 | WP_093071554.1 or WP_093071829.1 | -
URIK2: Uridine kinase (GTP:Uridine) | GTP + Uridine → GDP + H+ + UMP | cytosol | 2.7.1.48 | WP_093073589.1 | -
ADPT: Adenine phosphoribosyltransferase | Adenine + 5-Phospho-alpha-D-ribose 1-diphosphate → AMP + Diphosphate | cytosol | 2.4.2.8 | WP_093073644.1 | -
TMDS: Thymidylate synthase | DUMP + 5,10-Methylenetetrahydrofolate → 7,8-Dihydrofolate + DTMP | cytosol | 2.1.1.45 | WP_093072021.1 or WP_093073916.1 | -
DTMPK: DTMP kinase | ATP + DTMP ⇌ ADP + DTDP | cytosol | 2.7.4.9 | WP_093073994.1 | -
NDPK4: Nucleoside-diphosphate kinase (ATP:dTDP) | ATP + DTDP ⇌ ADP + DTTP | cytosol | 2.7.4.6 | WP_093071537.1 | -
NTPP7: Nucleoside triphosphate pyrophosphorylase (dttp) | DTTP + H2O → DTMP + H+ + Diphosphate | cytosol | 3.6.1.19 | WP_093074038.1 | -
NTD5: 5'-nucleotidase (dTMP) | DTMP + H2O → Phosphate + Thymidine | cytosol | 3.1.3.89 | WP_093073241.1 or WP_093074322.1 or WP_093074584.1 | -
TMDK1: Thymidine kinase (ATP:thymidine) | ATP + Thymidine → ADP + DTMP + H+ | cytosol | 2.7.1.21 | WP_093071985.1 | -
URIDK2r: Uridylate kinase (dUMP) | ATP + DUMP ⇌ ADP + DUDP | cytosol | 2.7.4.9 | WP_093071554.1 or WP_093071829.1 or WP_093073994.1 | -
NTPP4: Nucleoside triphosphate pyrophosphorylase (ctp) | CTP + H2O → CMP + H+ + Diphosphate | cytosol | 3.6.1.8 | WP_093074038.1 or WP_093074785.1 | -
RNTR3: Ribonucleoside triphosphate reductase  CTP | CTP + Reduced thioredoxin → DCTP + H2O + Oxidized thioredoxin | cytosol | 1.17.4.2 | WP_093072437.1 | -
DGUNC: Diguanylate cyclase | 2 GTP → 2 Diphosphate + Cyclic diguanosine monophosphate | cytosol | - | WP_093072017.1 or WP_093072055.1 or WP_093072298.1 or WP_093072593.1 or WP_093072618.1 or WP_093073410.1 or WP_093073777.1 or WP_093074477.1 | -
GTPHs: GTP amine hydrolysis (spontaneous) | GTP + H+ + H2O → Ammonium + XTP | cytosol | - | none (spontaneous) | -
NTPP11: Nucleoside triphosphate pyrophosphorylase (xtp) | H2O + XTP → H+ + Diphosphate + Xanthosine 5'-phosphate | cytosol | 3.6.1.66 | WP_093072928.1 | -
LDGUNPD: Linear diguanylate phosphodiesterase | H2O + 5-Phosphoguanylyl(3->5)guanosine → 2 GMP + H+ | cytosol | - | - | -
NDPK1: Nucleoside-diphosphate kinase (ATP:GDP) | ATP + GDP ⇌ ADP + GTP | cytosol | 2.7.4.6 | WP_093071537.1 | -
NDPK2: Nucleoside-diphosphate kinase (ATP:UDP) | ATP + UDP ⇌ ADP + UTP | cytosol | 2.7.4.6 | WP_093071537.1 | -
NTPP8: Nucleoside triphosphate pyrophosphorylase (utp) | H2O + UTP → H+ + Diphosphate + UMP | cytosol | 3.6.1.8 | WP_093074038.1 | -
RNTR4: Ribonucleoside triphosphate reductase  UTP | Reduced thioredoxin + UTP → DUTP + H2O + Oxidized thioredoxin | cytosol | 1.17.4.2 | WP_093072437.1 | -
NNATr: Nicotinate-nucleotide adenylyltransferase | ATP + H+ + Nicotinate D-ribonucleotide ⇌ Deamino-NAD+ + Diphosphate | cytosol | 2.7.7.18 | WP_093072336.1 | -
NTD4: 5'-nucleotidase (CMP) | CMP + H2O → Cytidine + Phosphate | cytosol | 3.1.3.91 | WP_093074322.1 | -
CYTD: Cytidine deaminase | Cytidine + H+ + H2O → Ammonium + Uridine | cytosol | 3.5.4.5 | WP_093072361.1 | -
CYTDK1: ATP:cytidine 5'-phosphotransferase | ATP + Cytidine → ADP + CMP + H+ | cytosol | 2.7.1.48 | WP_093073589.1 | -
CYTDK2: Cytidine kinase (GTP) | Cytidine + GTP → CMP + GDP + H+ | cytosol | 2.7.1.48 | WP_093073589.1 | -
NTD7: 5'-nucleotidase (AMP) | AMP + H2O → Adenosine + Phosphate | cytosol | 3.1.3.5 | WP_093074322.1 | -
ADNK1: Adenosine kinase | Adenosine + ATP → ADP + AMP + H+ | cytosol | 2.7.1.74 | WP_093071480.1 | -
NTP3: Nucleoside-triphosphatase (GTP) | GTP + H2O → GDP + H+ + Phosphate | cytosol | 3.6.5.6 | WP_093071754.1 | -
NTPP2: Nucleoside triphosphate pyrophosphorylase (gtp) | GTP + H2O → GMP + H+ + Diphosphate | cytosol | 3.6.1.8 | WP_093073267.1 or WP_093074038.1 | -
NTPP6: Nucleoside triphosphate pyrophosphorylase (atp) | ATP + H2O → AMP + H+ + Diphosphate | cytosol | 3.6.1.8 | WP_093074038.1 | -
RNDR1: Ribonucleoside-diphosphate reductase (ADP) | ADP + Reduced thioredoxin → DADP + H2O + Oxidized thioredoxin | cytosol | 1.17.4.1 | WP_093072431.1 or (WP_093072435.1 and WP_093072436.1) | -
DADK: Deoxyadenylate kinase | ATP + DAMP ⇌ ADP + DADP | cytosol | 2.7.4.3 | WP_093071514.1 or WP_093073150.1 | -
NDPK8: Nucleoside-diphosphate kinase (ATP:dADP) | ATP + DADP ⇌ ADP + DATP | cytosol | 2.7.4.6 | WP_093071537.1 | -
DATPHs: DATP amine hydrolysis (spontaneous) | DATP + H+ + H2O → DITP + Ammonium | cytosol | - | none (spontaneous) | -
NTPP10: Nucleoside triphosphate pyrophosphorylase (ditp) | DITP + H2O → DIMP + H+ + Diphosphate | cytosol | 3.6.1.66 | WP_093072928.1 or WP_093074038.1 | -
NTD12: 5'-nucleotidase (dIMP) | DIMP + H2O → Deoxyinosine + Phosphate | cytosol | - | - | -
NTPP5: Nucleoside triphosphate pyrophosphorylase (datp) | DATP + H2O → DAMP + H+ + Diphosphate | cytosol | 3.6.1.19 | WP_093074038.1 | -
NTD6: 5'-nucleotidase (dAMP) | DAMP + H2O → Deoxyadenosine + Phosphate | cytosol | 3.1.3.89 | WP_093074322.1 | -
RNDR2: Ribonucleoside-diphosphate reductase (GDP) | GDP + Reduced thioredoxin → DGDP + H2O + Oxidized thioredoxin | cytosol | 1.17.4.1 | WP_093072431.1 or (WP_093072435.1 and WP_093072436.1) | -
DGK1: Deoxyguanylate kinase (dGMP:ATP) | ATP + DGMP ⇌ ADP + DGDP | cytosol | 2.7.4.8 | WP_093071747.1 | -
NDPK5: Nucleoside-diphosphate kinase (ATP:dGDP) | ATP + DGDP ⇌ ADP + DGTP | cytosol | 2.7.4.6 | WP_093071537.1 | -
NTPP1: Nucleoside triphosphate pyrophosphorylase (dgtp) | DGTP + H2O → DGMP + H+ + Diphosphate | cytosol | 3.6.1.19 | WP_093073267.1 or WP_093074038.1 | -
NTD8: 5'-nucleotidase (dGMP) | DGMP + H2O → Deoxyguanosine + Phosphate | cytosol | 3.1.3.89 | WP_093074322.1 | -
RNDR4: Ribonucleoside-diphosphate reductase (UDP) | Reduced thioredoxin + UDP → DUDP + H2O + Oxidized thioredoxin | cytosol | 1.17.4.1 | WP_093072431.1 or (WP_093072435.1 and WP_093072436.1) | -
RNTR1: Ribonucleoside triphosphate reductase  ATP | ATP + Reduced thioredoxin → DATP + H2O + Oxidized thioredoxin | cytosol | 1.17.4.2 | WP_093072437.1 | -
RNTR2: Ribonucleoside triphosphate reductase  GTP | GTP + Reduced thioredoxin → DGTP + H2O + Oxidized thioredoxin | cytosol | 1.17.4.2 | WP_093072437.1 | -

Genes: WP_093073100.1, WP_093074116.1, WP_093073150.1, WP_093072656.1, WP_093071480.1, WP_093073644.1, WP_093072361.1, WP_093073589.1, WP_093071554.1, WP_093071514.1, WP_093072830.1, WP_093071747.1, WP_093072017.1, WP_093072055.1, WP_093072298.1, WP_093072593.1, WP_093072618.1, WP_093073410.1, WP_093073777.1, WP_093074477.1, WP_093073994.1, WP_093071985.1, WP_093071593.1, WP_093071594.1, WP_093072616.1, WP_093074052.1, WP_093074199.1, WP_093072633.1, WP_093072634.1, WP_093072635.1, WP_093072636.1, WP_093071537.1, WP_093072336.1, WP_093073241.1, WP_093074322.1, WP_093074584.1, WP_093071754.1, WP_093073267.1, WP_093074038.1, WP_093072928.1, WP_093074785.1, WP_093071595.1, WP_093072317.1, WP_093072431.1, WP_093072435.1, WP_093072436.1, WP_093072437.1, WP_093072021.1, WP_093073916.1, WP_093071829.1, WP_093071735.1, WP_093071974.1, WP_093074024.1